A KEGG organism pathway
Organism: Facklamia hominis (Prokaryotes > Bacteria > Bacilli > Facklamia)
Genes are placed on KEGG's reference pathway by orthology. The organism may not use every step.

## Reactions
- N-Acetyl-L-2-amino-6-oxopimelate => N6-Acetyl-LL-2,6-diaminoheptanedioate. N6-Acetyl-LL-2,6-diaminoheptanedioate + 2-Oxoglutarate <=> N-Acetyl-L-2-amino-6-oxopimelate + L-Glutamate (R04467, EC 2.6.1.-). Catalysed by aminotransferase: R0V13_00910.
- N-Succinyl-LL-2,6-diaminoheptanedioate => LL-2,6-Diaminoheptanedioate. N-Succinyl-LL-2,6-diaminoheptanedioate + H2O <=> Succinate + LL-2,6-Diaminoheptanedioate (R02734, EC 3.5.1.18). Catalysed by succinyl-diaminopimelate desuccinylase: R0V13_00260, R0V13_04910.
- meso-2,6-Diaminoheptanedioate => UDP-N-acetylmuramoyl-L-alanyl-gamma-D-glutamyl-meso-2,6-diaminopimelate. ATP + UDP-N-acetylmuramoyl-L-alanyl-D-glutamate + meso-2,6-Diaminoheptanedioate <=> ADP + Orthophosphate + UDP-N-acetylmuramoyl-L-alanyl-gamma-D-glutamyl-meso-2,6-diaminopimelate (R02788, EC 6.3.2.13). Catalysed by UDP-N-acetylmuramoyl-L-alanyl-D-glutamate--2,6-diaminopimelate ligase: R0V13_05955.

This pathway is Lysine biosynthesis - Facklamia hominis.
KEGG pathway fhm00300
Class: Metabolism > Amino acid metabolism
